A KEGG organism pathway
Organism: Uncultured Sphingopyxis sp. UC10 (Prokaryotes > Bacteria > Alphaproteobacteria > Sphingopyxis)
Derived from the reference map by orthology, which does not show that the pathway is active here.

## Reaction sequence 1
(1) Pyruvate + Thiamin diphosphate => 2-(alpha-Hydroxyethyl)thiamine diphosphate. Pyruvate + Thiamin diphosphate <=> 2-(alpha-Hydroxyethyl)thiamine diphosphate + CO2 (R00014, EC 1.2.4.1). Catalysed by pyruvate dehydrogenase E1 component subunit alpha: pdhA (SPPYR_2214); pyruvate dehydrogenase E1 component subunit beta: pdhB (SPPYR_2213); pyruvate dehydrogenase E1 component: SPPYR_1270.
(2) 2-(alpha-Hydroxyethyl)thiamine diphosphate + Enzyme N6-(lipoyl)lysine <=> [Dihydrolipoyllysine-residue acetyltransferase] S-acetyldihydrolipoyllysine + Thiamin diphosphate (R03270, EC 1.2.4.1). Catalysed by pyruvate dehydrogenase E1 component subunit alpha: pdhA; pyruvate dehydrogenase E1 component subunit beta: pdhB; pyruvate dehydrogenase E1 component: SPPYR_1270.
(3) [Dihydrolipoyllysine-residue acetyltransferase] S-acetyldihydrolipoyllysine <=> Acetyl-CoA + Enzyme N6-(dihydrolipoyl)lysine. Acetyl-CoA + Enzyme N6-(dihydrolipoyl)lysine <=> CoA + [Dihydrolipoyllysine-residue acetyltransferase] S-acetyldihydrolipoyllysine (R02569, EC 2.3.1.12). Catalysed by pyruvate dehydrogenase E2 component (dihydrolipoyllysine-residue acetyltransferase): pdhC (SPPYR_1905).
* Alternative to steps 1-3: Pyruvate => Acetyl-CoA. Pyruvate + CoA + NAD+ <=> Acetyl-CoA + CO2 + NADH + H+ (R00209, EC 1.2.1.104). Catalysed by pyruvate dehydrogenase E1 component subunit alpha: pdhA; pyruvate dehydrogenase E1 component subunit beta: pdhB; pyruvate dehydrogenase E1 component: SPPYR_1270; dihydrolipoyl dehydrogenase: lpd (SPPYR_1907), lpd (SPPYR_2751); pyruvate dehydrogenase E2 component (dihydrolipoyllysine-residue acetyltransferase): pdhC. Alternatively: 2 Reduced ferredoxin + Acetyl-CoA + CO2 + 2 H+ <=> 2 Oxidized ferredoxin + Pyruvate + CoA (R01196, EC 1.2.7.11). Catalysed by 2-oxoglutarate/2-oxoacid ferredoxin oxidoreductase subunit alpha: korA (SPPYR_1684); 2-oxoglutarate/2-oxoacid ferredoxin oxidoreductase subunit beta: korB (SPPYR_1687).
(4) Enzyme N6-(dihydrolipoyl)lysine <=> Enzyme N6-(lipoyl)lysine. Enzyme N6-(dihydrolipoyl)lysine + NAD+ <=> Enzyme N6-(lipoyl)lysine + NADH + H+ (R07618, EC 1.8.1.4). Catalysed by dihydrolipoyl dehydrogenase: lpd.

## Reaction sequence 2
(1) Phosphoenolpyruvate + CO2 => Oxaloacetate. Orthophosphate + Oxaloacetate <=> H2O + Phosphoenolpyruvate + CO2 (R00345, EC 4.1.1.31). Catalysed by phosphoenolpyruvate carboxylase: ppc (SPPYR_3483).
(2) Oxaloacetate <=> (S)-Malate. (S)-Malate + NAD+ <=> Oxaloacetate + NADH + H+ (R00342, EC 1.1.1.37). Catalysed by malate dehydrogenase: mdh (SPPYR_2758).

## Reaction sequence 3
(1) (S)-Malate <=> Pyruvate + CO2. (S)-Malate + NADP+ <=> Pyruvate + CO2 + NADPH + H+ (R00216, EC 1.1.1.40). Catalysed by malate dehydrogenase (oxaloacetate-decarboxylating)(NADP+): tme (SPPYR_3689).
(2) Pyruvate <=> Phosphoenolpyruvate. ATP + Pyruvate + Orthophosphate <=> AMP + Phosphoenolpyruvate + Diphosphate (R00206, EC 2.7.9.1). Catalysed by pyruvate, orthophosphate dikinase: ppdK (SPPYR_1566).

## Further reactions
* Phosphoenolpyruvate => Pyruvate. ATP + Pyruvate <=> ADP + Phosphoenolpyruvate (R00200, EC 2.7.1.40). Catalysed by pyruvate kinase: pyk (SPPYR_2710).
* Acetate <=> Acetyl adenylate. ATP + Acetate <=> Diphosphate + Acetyl adenylate (R00316, EC 6.2.1.1). Catalysed by acetyl-CoA synthetase: acs (SPPYR_2863).
* Acetyl adenylate <=> Acetyl-CoA. Acetyl adenylate + CoA <=> AMP + Acetyl-CoA (R00236, EC 6.2.1.1). Catalysed by acetyl-CoA synthetase: acs.
* Acetyl-CoA => Acetoacetyl-CoA. 2 Acetyl-CoA <=> CoA + Acetoacetyl-CoA (R00238, EC 2.3.1.16, 2.3.1.9). Catalysed by acetyl-CoA C-acetyltransferase: SPPYR_0971, SPPYR_0972, phaA (SPPYR_3582), fadA (SPPYR_1915), fadA (SPPYR_2800), SPPYR_2861, SPPYR_3177, SPPYR_1224, SPPYR_1454, thlA (SPPYR_1388), SPPYR_1403.
* Acetyl-CoA => (S)-Malate. (S)-Malate + CoA <=> Acetyl-CoA + H2O + Glyoxylate (R00472, EC 2.3.3.9). Catalysed by malate synthase: glcB (SPPYR_0854).
* Acetyl-CoA => Malonyl-CoA. ATP + Acetyl-CoA + HCO3- <=> ADP + Orthophosphate + Malonyl-CoA (R00742, EC 6.4.1.2). Catalysed by acetyl-CoA carboxylase, biotin carboxylase subunit: accC (SPPYR_3311); acetyl-CoA carboxylase carboxyl transferase subunit alpha: accA (SPPYR_2850); acetyl-CoA carboxylase carboxyl transferase subunit beta: accD (SPPYR_1970); acetyl-CoA carboxylase biotin carboxyl carrier protein: accB (SPPYR_3310).
* Acetyl-CoA => alpha-Isopropylmalate. alpha-Isopropylmalate + CoA <=> Acetyl-CoA + 3-Methyl-2-oxobutanoic acid + H2O (R01213, EC 2.3.3.13). Catalysed by 2-isopropylmalate synthase: leuA (SPPYR_1108).
* (R)-Lactate => Pyruvate. (R)-Lactate + 2 Ferricytochrome c <=> Pyruvate + 2 Ferrocytochrome c + 2 H+ (R00197, EC 1.1.2.4). Catalysed by D-lactate dehydrogenase (cytochrome): Ldhd (SPPYR_2932).
* Oxaloacetate <=> Phosphoenolpyruvate. ATP + Oxaloacetate <=> ADP + Phosphoenolpyruvate + CO2 (R00341, EC 4.1.1.49). Catalysed by phosphoenolpyruvate carboxykinase (ATP): pck (SPPYR_0091).
* Phosphoenolpyruvate => Pyruvate. Nucleoside triphosphate + Pyruvate <=> NDP + Phosphoenolpyruvate (R02320, EC 2.7.1.40). Catalysed by pyruvate kinase: pyk.
* (S)-Malate <=> Fumarate. (S)-Malate <=> Fumarate + H2O (R01082, EC 4.2.1.2). Catalysed by fumarate hydratase, class I: SPPYR_0203; fumarate hydratase, class II: fumC (SPPYR_3171).
* (S)-Lactate => Pyruvate. (S)-Lactate + 2 Ferricytochrome c <=> Pyruvate + 2 Ferrocytochrome c + 2 H+ (R00196, EC 1.1.2.3). Catalysed by L-lactate dehydrogenase (cytochrome): SPPYR_3065.
* Acetaldehyde <=> Acetyl-CoA. Acetaldehyde + CoA + NAD+ <=> Acetyl-CoA + NADH + H+ (R00228, EC 1.2.1.10). Catalysed by acetaldehyde dehydrogenase: mhpF (SPPYR_1438).
* Acetaldehyde <=> Acetate. Acetaldehyde + NAD+ + H2O <=> Acetate + NADH + H+ (R00710, EC 1.2.1.3). Catalysed by aldehyde dehydrogenase (NAD+): SPPYR_0179, alh (SPPYR_1284).
* Ethanol <=> Acetaldehyde. Ethanol + NAD+ <=> Acetaldehyde + NADH + H+ (R00754, EC 1.1.1.1). Catalysed by S-(hydroxymethyl)glutathione dehydrogenase / alcohol dehydrogenase: frmA (SPPYR_0679), ADH1C (SPPYR_3491), frmA (SPPYR_3043).
* (R)-S-Lactoylglutathione => (R)-Lactate. (R)-S-Lactoylglutathione + H2O <=> Glutathione + (R)-Lactate (R01736, EC 3.1.2.6). Catalysed by hydroxyacylglutathione hydrolase: gloB (SPPYR_2556), ycbL (SPPYR_2326).
* (R)-S-Lactoylglutathione <=> Methylglyoxal. (R)-S-Lactoylglutathione <=> Glutathione + Methylglyoxal (R02530, EC 4.4.1.5). Catalysed by lactoylglutathione lyase: gloA (SPPYR_2555), SPPYR_1420.

## Compounds on the reference map, across all species
Pyruvate; Acetyl-CoA; Acetate; Oxaloacetate; Succinate; Formate; Thiamin diphosphate; Phosphoenolpyruvate; Malonyl-CoA; Acetaldehyde; Fumarate; (S)-Malate; (S)-Lactate; Acetyl phosphate; (R)-Lactate; Acetoacetyl-CoA; (S)-Lactaldehyde; Ethanol; Methylglyoxal; (R)-Lactaldehyde; (R)-2-Hydroxybutane-1,2,4-tricarboxylate; (R)-2-Ethylmalate; alpha-Isopropylmalate; Acetylenedicarboxylate; (R)-S-Lactoylglutathione; 2-Hydroxyethylenedicarboxylate; 2-(alpha-Hydroxyethyl)thiamine diphosphate; Acetyl adenylate; 2-Propylmalate; Enzyme N6-(lipoyl)lysine; Enzyme N6-(dihydrolipoyl)lysine; [Dihydrolipoyllysine-residue acetyltransferase] S-acetyldihydrolipoyllysine

The pathway described above: Pyruvate metabolism - Uncultured Sphingopyxis sp. UC10
KEGG pathway sphu00620
Class: Metabolism > Carbohydrate metabolism

## Modules complete in this genome
* CAM (Crassulacean acid metabolism), dark (M00168)
* Pyruvate oxidation, pyruvate => acetyl-CoA (M00307)
* CAM (Crassulacean acid metabolism), light (M00169)

## Related pathways
* Glycolysis / Gluconeogenesis; Citrate cycle (TCA cycle); Fatty acid biosynthesis; Alanine, aspartate and glutamate metabolism; Glycine, serine and threonine metabolism; Valine, leucine and isoleucine biosynthesis; Lysine biosynthesis; Glyoxylate and dicarboxylate metabolism; Propanoate metabolism; Butanoate metabolism; Nicotinate and nicotinamide metabolism
